A KEGG organism pathway
Organism: Algimonas porphyrae (Prokaryotes > Bacteria > Alphaproteobacteria > Algimonas)
The steps and any description are KEGG's general ones. This genome's genes are matched to them by orthology.
Only part of this genome's gene assignments is listed here.

[Reactions]
- Crotonoyl-CoA => (S)-3-Hydroxybutanoyl-CoA. (S)-3-Hydroxybutanoyl-CoA <=> Crotonoyl-CoA + H2O (R03026, EC 4.2.1.17). Catalysed by enoyl-CoA hydratase: AB6B39_15385.
- Acetoacetyl-CoA => Acetyl-CoA. 2 Acetyl-CoA <=> CoA + Acetoacetyl-CoA (R00238, EC 2.3.1.9). Catalysed by acetyl-CoA C-acetyltransferase: AB6B39_15310.

This pathway is Benzoate degradation - Algimonas porphyrae.
KEGG pathway apop00362
Class: Metabolism > Xenobiotics biodegradation and metabolism
